DNA damage response > DNA damage sensing and signalling > DNA damage checkpoint activation > 9-1-1 DNA damage sensor complex > component RAD9
Malus domestica, MapMan bin assignment (PLAZA 5.0)

Identifier: 14.1.3.2.1
Parent bin: DNA damage response > DNA damage sensing and signalling > DNA damage checkpoint activation > 9-1-1 DNA damage sensor complex

Genes assigned to this bin (1):
- MD04G1201200
